# Protein translocation > nucleus > nucleocytoplasmic transport > Ran-activating protein (Ran-GAP)

Organism: Pisum sativum
Source: MapMan bin assignment (PLAZA 5.0)

Genes assigned to this bin (2):
- Psat6g060120
- Psat6g209800

Identifier: 23.5.1.4
Parent bin: Protein translocation > nucleus > nucleocytoplasmic transport
